Organism: Solanum lycopersicum
Source: TomatoCyc table of 20230103 (computationally predicted pathway/genome database)

Reactions in order:
1. L-methionine => methanethiol + (Z)-2-aminobutenoate + H+
   enzyme: enzyme, encoded by Solyc07g063510.3, Solyc08g008580.3, Solyc08g083110.4
2. (Z)-2-aminobutenoate => 2-iminobutanoate (spontaneous)
3. 2-iminobutanoate + H2O => 2-oxobutanoate + ammonium (EC 3.5.99.10; spontaneous)

Genes (3): Solyc07g063510, Solyc08g008580, Solyc08g083110

The pathway described above is: L-methionine degradation II

Identifier: PWY-701
Pathway class: L-methionine Degradation
Linked pathways: 2-oxobutanoate -> 2-oxobutanoate degradation I
Evidence in the reference record: computational

Summary (from the reference record of this pathway):
Methionine can be catabolized by three
